A KEGG organism pathway
Organism: Polynucleobacter arcticus (Prokaryotes > Bacteria > Betaproteobacteria > Polynucleobacter)
Genes are placed on KEGG's reference pathway by orthology. The organism may not use every step.

## Interactions and regulation (reference wiring, genes placed by orthology)
* ptsP activates DN92_09950 [ptsH] by phosphorylation.
* DN92_09950 [ptsH] activates DN92_09955 [manXa] by phosphorylation.
* DN92_09955 [manXa] is linked to D-Mannose 6-phosphate (relation type not given).
* D-Mannose is linked to DN92_09955 [manXa] (relation type not given).
* Nitrogen is linked to DN92_09750 [ptsN] (relation type not given).

## Genes
* ptsP (DN92_09945): phosphoenolpyruvate--protein phosphotransferase [K08483; EC 2.7.3.9]
* DN92_09950: HPr family phosphocarrier protein [K02784]
* DN92_09955: PTS fructose transporter subunit IIA [K02793; EC 2.7.1.191]
* DN92_09750: PTS sugar transporter subunit IIA [K02806; EC 2.7.1.-]

This pathway is Phosphotransferase system (PTS) - Polynucleobacter arcticus.
KEGG pathway pard02060
Class: Environmental Information Processing > Membrane transport

The phosphoenolpyruvate (PEP)-dependent phosphotransferase system (PTS) is a major mechanism used by bacteria for uptake of carbohydrates, particularly hexoses, hexitols, and disaccharides, where the source of energy is from PEP. The PTS consists of two general components, enzyme I (EI) and histidine phosphocarrier protein (HPr), and of membrane-bound sugar specific permeases (enzymes II). Each enzyme II (EII) complex consists of one or two hydrophobic integral membrane domains (domains C and D) and two hydrophilic domains (domains A and B). EII complexes may exist as distinct proteins or as a single multidomain protein. The PTS catalyzes the uptake of carbohydrates and their conversion into their respective phosphoesters during transport. There are four successive phosphoryl transfers in the PTS. Initial autophosphorylation of EI, using PEP as a substrate, is followed by transfer of the phosphoryl group from EI to HPr. EIIA catalyzes the self-phosphoryl transfer from HPr after which the phosphoryl group is transferred to histidine or cysteine residues of EIIB. The sugar is transported through the membrane-bound EIIC and is phosphorylated by the appropriate sugar-specific EIIB.
